# Nutrient uptake > phosphorus assimilation > phosphate signalling > regulatory protein (SPX)

Organism: Oryza alta
Source: MapMan bin assignment (PLAZA 5.0)

Genes assigned to this bin (12):
- GWHGAZTO017051
- GWHGAZTO088285
- GWHGAZTO045019
- GWHGAZTO039550
- GWHGAZTO024535
- GWHGAZTO045018
- GWHGAZTO027421
- GWHGAZTO077299
- GWHGAZTO008333
- GWHGAZTO060697
- GWHGAZTO068775
- GWHGAZTO092534

Identifier: 25.3.1.2
Parent bin: Nutrient uptake > phosphorus assimilation > phosphate signalling
